Threonine biosynthesis from homoserine

Organism: Arabidopsis thaliana
Source: Plant Reactome R-ATH-1119262; GO: L-threonine biosynthetic process (GO:0009088)

Inferred computationally, by protein orthology, from the curated rice pathway; names of forms and residue numbers follow that pathway's proteins.

Parent pathway: Amino acid biosynthesis

Steps in order:

1. homoserine kinase
homoserine + ATP → O-phospho-L-homoserine + ADP
Takes place in: plastid stroma
Catalyst: HSK [cytosol], homoserine kinase activity (EC 2.7.1.39)
Where:
  homoserine = L-homoserine
Follows, from another pathway: homoserine dehydrogenase (in Homoserine biosynthesis)
Followed by: step 2

2. threonine synthase
O-phospho-L-homoserine + H2O → Pi + L-Thr
Takes place in: cytosol
Catalyst: Homologues of threonine synthase (LOC_OS01G49890.1), threonine synthase activity (EC 4.2.3.1)
Where:
  L-Thr = L-threonine zwitterion
  Homologues of threonine synthase (LOC_OS01G49890.1) = any of AT1G72810, MTO2

Members (3): AT1G72810, HSK, MTO2